Organism: Sulfidibacter corallicola. Proteins placed by automatic annotation (unreviewed entries).

Sub-pathway: cob(II)yrinate a,c-diamide from sirohydrochlorin (anaerobic route)
Step 10 of 10: cobyrinate a,c-diamide synthase (glutamine-hydrolyzing) (EC 6.3.5.11). Genes: cbiA (J3U87_29445, A0A8A4TLI3)
  cob(II)yrinate + 2 L-glutamine + 2 ATP + 2 H2O = cob(II)yrinate a,c diamide + 2 L-glutamate + 2 ADP + 2 phosphate + 2 H(+) [RHEA:26289]

Sub-pathway: adenosylcobalamin from cob(II)yrinate a,c-diamide
Step 2 of 7: corrinoid adenosyltransferase (EC 2.5.1.17). Genes: J3U87_15925 (A0A8A4TX67)
  2 cob(II)alamin + reduced [electron-transfer flavoprotein] + 2 ATP = 2 adenosylcob(III)alamin + 2 triphosphate + oxidized [electron-transfer flavoprotein] + 3 H(+) [RHEA:28671]
  2 cob(II)yrinate a,c diamide + reduced [electron-transfer flavoprotein] + 2 ATP = 2 adenosylcob(III)yrinate a,c-diamide + 2 triphosphate + oxidized [electron-transfer flavoprotein] + 3 H(+) [RHEA:11528]
Step 5 of 7: adenosylcobinamide-phosphate guanylyltransferase (EC 2.7.7.62); adenosylcobinamide kinase (EC 2.7.1.156). Genes: cobU (J3U87_19445, A0A8A4TGB5)
  adenosylcob(III)inamide phosphate + GTP + H(+) = adenosylcob(III)inamide-GDP + diphosphate [RHEA:22712]
  adenosylcob(III)inamide + GTP = adenosylcob(III)inamide phosphate + GDP + H(+) [RHEA:15765]
  adenosylcob(III)inamide + ATP = adenosylcob(III)inamide phosphate + ADP + H(+) [RHEA:15769]
Step 7 of 7: adenosylcobinamide-GDP ribazoletransferase (EC 2.7.8.26). Genes: cobS (J3U87_07945, A0A8A4TS68)
  alpha-ribazole + adenosylcob(III)inamide-GDP = adenosylcob(III)alamin + GMP + H(+) [RHEA:16049]
  alpha-ribazole 5'-phosphate + adenosylcob(III)inamide-GDP = adenosylcob(III)alamin 5'-phosphate + GMP + H(+) [RHEA:23560]

Not placed at a step:
Other members. Genes: cobQ (J3U87_09665, A0A8A4TUE5)

Pathway: adenosylcobalamin biosynthesis (cofactor biosynthesis) in Sulfidibacter corallicola.
